# Cytoskeleton organisation > microtubular network > microtubule Tubulin heterodimer formation > gamma-Tubulin Ring Complex (gamma-TuRC) > component GCP2

Organism: Utricularia gibba
Source: MapMan bin assignment (PLAZA 5.0)

Genes assigned to this bin (1):
- unitig_22.g6621

Identifier: 20.1.2.1.2
Parent bin: Cytoskeleton organisation > microtubular network > microtubule Tubulin heterodimer formation > gamma-Tubulin Ring Complex (gamma-TuRC)
